Transport in Bordetella pertussis Tohama I
Subsystem of EMBL GEMs Bordetella pertussis Tohama I, a genome-scale metabolic model of Bordetella pertussis Tohama I. It holds 57 reactions and 64 genes.
The model file names no subsystems; reactions are grouped by the subsystem or pathway that their identifiers have in BiGG, VMH, KEGG or MetaCyc, so a group may be only a fragment of its pathway.

- H+ [extracellular space] + 2-Phosphoglycolate [extracellular space] <-> 2-Phosphoglycolate [cytosol] + H+ [cytosol]. 2 Phosphoglycolate transport inout via proton symport, no gene assigned.
- 5-Methylthio-D-ribose [extracellular space] + H+ [extracellular space] <-> 5-Methylthio-D-ribose [cytosol] + H+ [cytosol]. 5 Methylthio D ribose transport inout via proton symport, no gene assigned.
- ATP [cytosol] + H2O [cytosol] + R Acetoin [extracellular space] -> ADP [cytosol] + H+ [cytosol] + Phosphate [cytosol] + R Acetoin [cytosol]. Acetoin transport via ABC system, no gene assigned.
- ATP [cytosol] + H2O [cytosol] + L-Alanine [extracellular space] -> ADP [cytosol] + L-Alanine [cytosol] + H+ [cytosol] + Phosphate [cytosol]. L-alanine transport via ABC system, encoded by NP_880041.1 and NP_880042.1 and NP_880043.1 and NP_880044.1 and NP_880053.1.
- ATP [cytosol] + H2O [cytosol] + L-Aspartate [extracellular space] -> ADP [cytosol] + L-Aspartate [cytosol] + H+ [cytosol] + Phosphate [cytosol]. L-aspartate transport via ABC system (EC 3.6.3.21), encoded by NP_878963.1 and NP_878964.1 and NP_879583.1 and NP_879585.1.
- Cadmium [cytosol] + H+ [extracellular space] + Potassium [extracellular space] -> H+ [cytosol] + Potassium [cytosol] + Cadmium [extracellular space]. Cadminum transport out via antiport, no gene assigned.
- ATP [cytosol] + H2O [cytosol] + Crotonobetaine [extracellular space] -> ADP [cytosol] + Crotonobetaine [cytosol] + H+ [cytosol] + Phosphate [cytosol]. Crotonobetaine transport in via ABC system, no gene assigned.
- ATP [cytosol] + Cu2+ [cytosol] + H2O [cytosol] -> ADP [cytosol] + H+ [cytosol] + Phosphate [cytosol] + Cu2+ [extracellular space]. Copper export via ATPase (EC 3.6.3.4), encoded by NP_881448.1.
- H+ [extracellular space] + Diacetyl [cytosol] -> H+ [cytosol] + Diacetyl [extracellular space]. Diacetyl transport out via proton antiport, no gene assigned.
- D-Alanine [extracellular space] + H+ [extracellular space] <-> D-Alanine [cytosol] + H+ [cytosol]. D-alanine transport via proton symport, encoded by NP_880944.1.
- ATP [cytosol] + H2O [cytosol] + Cys-Gly [extracellular space] -> ADP [cytosol] + Cys-Gly [cytosol] + H+ [cytosol] + Phosphate [cytosol]. Dipeptide transport via ABC system  cgly, encoded by NP_880658.1 and NP_881723.1 and NP_881839.1 and NP_882354.1.
- H+ [extracellular space] + D-Serine [extracellular space] <-> H+ [cytosol] + D-Serine [cytosol]. D-serine transport via proton symport, encoded by NP_880944.1.
- Fe3+ [extracellular space] -> Fe3+ [cytosol]. Ferric iron uptake, plasma membrane, encoded by NP_879930.1.
- Fumarate [extracellular space] + H+ [extracellular space] <-> Fumarate [cytosol] + H+ [cytosol]. Fumarate reversible transport via symport, encoded by NP_879252.1.
- D-Galacturonate [extracellular space] + H+ [extracellular space] <-> D-Galacturonate [cytosol] + H+ [cytosol]. D-galacturonate transport via proton symport, reversible, encoded by NP_881078.1.
- D-Glucuronate [extracellular space] + H+ [extracellular space] <-> D-Glucuronate [cytosol] + H+ [cytosol]. D-glucuronate transport via proton symport, reversible, encoded by NP_881078.1.
- ATP [cytosol] + H2O [cytosol] + L-Glutamine [extracellular space] -> ADP [cytosol] + L-Glutamine [cytosol] + H+ [cytosol] + Phosphate [cytosol]. L-glutamine transport via ABC system (EC 3.6.3.21), encoded by (NP_880113.1 and NP_880114.1 and NP_880555.1) or (NP_880306.1 and NP_880307.1 and NP_880308.1).
- ATP [cytosol] + H2O [cytosol] + L-Glutamate [extracellular space] -> ADP [cytosol] + L-Glutamate [cytosol] + H+ [cytosol] + Phosphate [cytosol]. L-glutamate transport via ABC system (EC 3.6.3.21), encoded by (NP_879955.1 and NP_879956.1) or (NP_878963.1 and NP_878964.1 and NP_879583.1 and NP_879585.1).
- L-Glutamate [extracellular space] + H+ [extracellular space] <-> L-Glutamate [cytosol] + H+ [cytosol]. L glutamate transport via proton symport  reversible, encoded by NP_879269.1.
- L-Glutamate [extracellular space] + Sodium [extracellular space] -> L-Glutamate [cytosol] + Sodium [cytosol]. Na+/glutamate symport, encoded by NP_879269.1.
- ATP [cytosol] + H2O [cytosol] + Glycine [periplasm] -> ADP [cytosol] + Glycine [cytosol] + H+ [cytosol] + Phosphate [cytosol]. Glycine transport via ABC system, encoded by NP_882326.1 and NP_882327.1 and NP_882328.1 and NP_882329.1.
- Glycine betaine [extracellular space] + H+ [extracellular space] <-> Glycine betaine [cytosol] + H+ [cytosol]. Glycine betaine transport via proton symport, reversible, no gene assigned.
- ATP [cytosol] + H2O [cytosol] + Glycerol 3-phosphate [extracellular space] -> ADP [cytosol] + Glycerol 3-phosphate [cytosol] + H+ [cytosol] + Phosphate [cytosol]. Sn-Glycerol 3-phosphate transport via ABC system (EC 3.6.3.20), encoded by NP_880049.1 and NP_880050.1 and NP_880051.1 and NP_880052.1.
- H+ [periplasm] + Hexadecanoate (n-C16:0) [periplasm] -> H+ [cytosol] + Hexadecanoate (n-C16:0) [cytosol]. Hexadecanoate transport via proton symport, encoded by NP_880503.1.
- ATP [cytosol] + H2O [cytosol] + Hexanesulfonate [extracellular space] -> ADP [cytosol] + H+ [cytosol] + Phosphate [cytosol] + Hexanesulfonate [cytosol]. Hexanesulfonate transport via ABC system, encoded by NP_879319.1 and NP_879597.1 and NP_882204.1.
- ATP [cytosol] + H2O [cytosol] + L-Isoleucine [extracellular space] -> ADP [cytosol] + H+ [cytosol] + L-Isoleucine [cytosol] + Phosphate [cytosol]. L-isoleucine transport via ABC system, encoded by NP_880041.1 and NP_880042.1 and NP_880043.1 and NP_880044.1 and NP_880053.1.
- ATP [cytosol] + H2O [cytosol] + Potassium [extracellular space] -> ADP [cytosol] + H+ [cytosol] + Potassium [cytosol] + Phosphate [cytosol]. Potassium ABC transporter (EC 3.6.3.12), encoded by NP_881107.1 and NP_881108.1 and NP_881109.1.
- ATP [cytosol] + H2O [cytosol] + L-Leucine [extracellular space] -> ADP [cytosol] + H+ [cytosol] + L-Leucine [cytosol] + Phosphate [cytosol]. L-leucine transport via ABC system, encoded by (NP_880041.1 and NP_880042.1 and NP_880043.1 and NP_880044.1 and NP_880053.1) or (NP_880041.1 and NP_880042.1 and NP_880043.1 and NP_880044.1 and NP_881351.1).
- L-Lysine [cytosol] + H+ [extracellular space] -> H+ [cytosol] + L-Lysine [extracellular space]. L lysine transport out via proton antiport reversible, encoded by NP_881221.1.
- H+ [extracellular space] + D-Malate [extracellular space] -> H+ [cytosol] + D-Malate [cytosol]. D malate transport in via proton symport, no gene assigned.
- H+ [extracellular space] + L-Malate [extracellular space] <-> H+ [cytosol] + L-Malate [cytosol]. L malate reversible transport via proton symport, encoded by NP_879252.1.
- ATP [cytosol] + H2O [cytosol] + Maltoheptaose [extracellular space] -> ADP [cytosol] + H+ [cytosol] + Maltoheptaose [cytosol] + Phosphate [cytosol]. MALTHPabc, no gene assigned.
- ATP [cytosol] + H2O [cytosol] + Maltotriose [extracellular space] -> ADP [cytosol] + H+ [cytosol] + Maltotriose [cytosol] + Phosphate [cytosol]. Maltotriose transport via ABC system (EC 3.6.3), no gene assigned.
- H+ [extracellular space] + D-Mannose 1-phosphate [extracellular space] <-> H+ [cytosol] + D-Mannose 1-phosphate [cytosol]. MAN1P transport inout via proton symport, no gene assigned.
- ATP [cytosol] + H2O [cytosol] + L-Methionine [extracellular space] -> ADP [cytosol] + H+ [cytosol] + L-Methionine [cytosol] + Phosphate [cytosol]. L-methionine transport via ABC system, encoded by NP_881414.1 and NP_881415.1 and NP_881416.1.
- Magnesium [extracellular space] -> Magnesium [cytosol]. Magnesium transport in/out via permease (no H+), encoded by NP_881405.1.
- ATP [cytosol] + H2O [cytosol] + Methanesulfonate [extracellular space] -> ADP [cytosol] + H+ [cytosol] + Methanesulfonate [cytosol] + Phosphate [cytosol]. Methanesulfonate transport via ABC system, encoded by NP_879319.1 and NP_879597.1 and NP_882204.1.
- ATP [cytosol] + H2O [cytosol] + Nickel [extracellular space] -> ADP [cytosol] + H+ [cytosol] + Nickel [cytosol] + Phosphate [cytosol]. Nickel transport via ABC system (EC 3.6.3.24), no gene assigned.
- Nitrate [cytosol] + H+ [extracellular space] -> H+ [cytosol] + Nitrate [extracellular space]. Nitrate transport in via proton symport, no gene assigned.
- H+ [periplasm] + Undecaprenyl diphosphate galactose-rhamnose-mannose-abequose-acetyl [cytosol] -> H+ [cytosol] + Undecaprenyl diphosphate galactose-rhamnose-mannose-abequose-acetyl [periplasm]. O-antigen unit (O5) translocase, no gene assigned.
- Undecaprenyl diphosphate galactose-rhamnose-mannose-abequose-acetyl [periplasm] -> Undecaprenyl diphosphate galactose-rhamnose-mannose-abequose-acetyl [extracellular space]. O-antigen unit (O5) translocase, no gene assigned.
- H+ [periplasm] + Octadecanoate (n-C18:0) [periplasm] -> H+ [cytosol] + Octadecanoate (n-C18:0) [cytosol]. Octadecanoate transport via proton symport, encoded by NP_882263.1.
- H+ [periplasm] + Octadecenoate (n-C18:1) [periplasm] -> H+ [cytosol] + Octadecenoate (n-C18:1) [cytosol]. Octadecenoate transport via proton symport, encoded by NP_882263.1.
- H+ [extracellular space] + Phenylacetic acid [extracellular space] <-> H+ [cytosol] + Phenylacetic acid [cytosol]. PACt2r, no gene assigned.
- ATP [cytosol] + H2O [cytosol] + Phosphate [extracellular space] -> ADP [cytosol] + H+ [cytosol] + 2 Phosphate [cytosol]. Phosphate transport via ABC system (EC 3.6.3.27), encoded by NP_879852.1 and NP_879853.1 and NP_879854.1 and NP_879855.1.
- ATP [cytosol] + H2O [cytosol] + Putrescine [extracellular space] -> ADP [cytosol] + H+ [cytosol] + Phosphate [cytosol] + Putrescine [cytosol]. Putrescine transport via ABC system (EC 3.6.3.31), encoded by NP_880983.1 and NP_880984.1 and NP_880985.1 and NP_880986.1.
- H+ [extracellular space] + Shikimate [extracellular space] <-> H+ [cytosol] + Shikimate [cytosol]. SKMt2, encoded by NP_881633.1.
- H+ [extracellular space] + Sulfate [extracellular space] -> H+ [cytosol] + Sulfate [cytosol]. Sulfate transport in via proton symport, encoded by NP_880797.1.
- Sulfur [extracellular space] <-> Sulfur [cytosol]. Sulfur diffusion, spontaneous (no gene).
- ATP [cytosol] + H2O [cytosol] + Sulfate [extracellular space] -> ADP [cytosol] + H+ [cytosol] + Phosphate [cytosol] + Sulfate [cytosol]. Sulfate transport via ABC system (EC 3.6.3.25), encoded by NP_881234.1.
- Succinate [cytosol] + L-tartrate [extracellular space] <-> L-tartrate [cytosol] + Succinate [extracellular space]. Tartrate/succinate antiporter, encoded by NP_879252.1.
- ATP [cytosol] + H2O [cytosol] + Taurine [extracellular space] -> ADP [cytosol] + H+ [cytosol] + Phosphate [cytosol] + Taurine [cytosol]. Taurine transport via ABC system (EC 3.6.3.36), encoded by (NP_879319.1 and NP_879597.1 and NP_882204.1) or (NP_881238.1 and NP_882181.1 and NP_882182.1).
- H+ [extracellular space] + Thymine [extracellular space] <-> H+ [cytosol] + Thymine [cytosol]. Thymine transport inout via proton symport, no gene assigned.
- ATP [cytosol] + H2O [cytosol] + Thiosulfate [extracellular space] -> ADP [cytosol] + H+ [cytosol] + Phosphate [cytosol] + Thiosulfate [cytosol]. Thiosulfate transport via ABC system (EC 3.6.3.25), encoded by NP_881234.1.
- H+ [extracellular space] + Uracil [extracellular space] -> H+ [cytosol] + Uracil [cytosol]. Uracil transport in via proton symport, encoded by NP_880912.1.
- H+ [extracellular space] + Urate [extracellular space] <-> H+ [cytosol] + Urate [cytosol]. Urate permease, no gene assigned.
- ATP [cytosol] + H2O [cytosol] + L-Valine [extracellular space] -> ADP [cytosol] + H+ [cytosol] + Phosphate [cytosol] + L-Valine [cytosol]. L-valine transport via ABC system, encoded by NP_880041.1 and NP_880042.1 and NP_880043.1 and NP_880044.1 and NP_880053.1.

Genes: NP_880041.1, NP_880042.1, NP_880043.1, NP_880044.1, NP_880053.1, NP_878963.1, NP_878964.1, NP_879583.1, NP_879585.1, NP_881448.1, NP_880944.1, NP_880658.1, NP_881723.1, NP_881839.1, NP_882354.1, NP_879930.1, NP_879252.1, NP_881078.1, NP_880113.1, NP_880114.1, NP_880555.1, NP_880306.1, NP_880307.1, NP_880308.1, NP_879955.1, NP_879956.1, NP_879269.1, NP_882326.1, NP_882327.1, NP_882328.1, NP_882329.1, NP_880049.1, NP_880050.1, NP_880051.1, NP_880052.1, NP_880503.1, NP_879319.1, NP_879597.1, NP_882204.1, NP_881107.1, NP_881108.1, NP_881109.1, NP_881351.1, NP_881221.1, NP_881414.1, NP_881415.1, NP_881416.1, NP_881405.1, NP_882263.1, NP_879852.1, NP_879853.1, NP_879854.1, NP_879855.1, NP_880983.1, NP_880984.1, NP_880985.1, NP_880986.1, NP_881633.1, NP_880797.1, NP_881234.1, NP_881238.1, NP_882181.1, NP_882182.1, NP_880912.1